MapMan bin: Lipid metabolism > fatty acid biosynthesis > plastidial fatty acid synthase (ptFAS) system > termination of fatty acid chains > palmitoyl-ACP thioesterase (FATB)
Species: Oryza brachyantha
Database: MapMan bin assignment (PLAZA 5.0)
Identifier: 5.1.4.7.2
Parent bin: Lipid metabolism > fatty acid biosynthesis > plastidial fatty acid synthase (ptFAS) system > termination of fatty acid chains

Genes assigned to this bin (3):
- LOC102714591 (palmitoyl-acyl carrier protein thioesterase, chloroplastic-like)
- OB06G27690
- LOC102700717 (palmitoyl-acyl carrier protein thioesterase, chloroplastic-like)
